Hydrogen sulfide biosynthesis in Truepera radiovictrix DSM 17093

Class: Sulfur metabolism. Proteins placed by automatic annotation (unreviewed entries).

Sub-pathway: sulfite from sulfate
Step 1 of 3: sulfate adenylyltransferase (EC 2.7.7.4). Genes: sat (Trad_0732, D7CTL1)
  sulfate + ATP + H(+) = adenosine 5'-phosphosulfate + diphosphate [RHEA:18133]
Step 2 of 3: adenylyl-sulfate kinase (EC 2.7.1.25). Genes: cysC (Trad_0731, D7CTL0)
  adenosine 5'-phosphosulfate + ATP = 3'-phosphoadenylyl sulfate + ADP + H(+) [RHEA:24152]
Step 3 of 3: phosphoadenylyl-sulfate reductase (thioredoxin) (EC 1.8.4.8). Genes: cysH (Trad_0905, D7CUP7)
  [thioredoxin]-disulfide + sulfite + adenosine 3',5'-bisphosphate + 2 H(+) = [thioredoxin]-dithiol + 3'-phosphoadenylyl sulfate [RHEA:11724]
